One subsystem of EMBL GEMs Kordia algicida OT 1, a genome-scale metabolic model of Kordia algicida OT 1: 24 reactions and 23 genes.
The model file names no subsystems; reactions are grouped by the subsystem or pathway that their identifiers have in BiGG, VMH, KEGG or MetaCyc, so a group may be only a fragment of its pathway.

1. Acetylornithine deacetylase, EC 3.5.1.16
   N2-Acetyl-L-ornithine + H2O => Acetate + Ornithine  (cytosol)
   Genes: WP_007093052.1 or WP_007093587.1

2. Ornithine carbamoyltransferase, EC 2.1.3.3
   Carbamoyl phosphate + Ornithine <=> L-Citrulline + H+ + Phosphate  (cytosol)
   Genes: WP_007093054.1

3. Argininosuccinate synthase, EC 6.3.4.5
   L-Aspartate + ATP + L-Citrulline => AMP + N(omega)-(L-Arginino)succinate + H+ + Diphosphate  (cytosol)
   Genes: WP_007093057.1

4. Argininosuccinate lyase, EC 4.3.2.1
   N(omega)-(L-Arginino)succinate <=> L-Arginine + Fumarate  (cytosol)
   Genes: WP_007093051.1

5. Arginine decarboxylase, EC 4.1.1.19
   L-Arginine + H+ => Agmatine + CO2  (cytosol)
   Genes: WP_007094271.1

6. Agmatinase, EC 3.5.3.11
   Agmatine + H2O => Putrescine + Urea  (cytosol)
   Genes: WP_007094270.1

7. Putrescine Transaminase, EC 2.6.1.82
   2-Oxoglutarate + Putrescine => 4-Aminobutanal + L-Glutamate  (cytosol)
   Genes: WP_007094639.1

8. Aminobutyraldehyde dehydrogenase, EC 1.2.1.3
   4-Aminobutanal + H2O + Nicotinamide adenine dinucleotide => 4-Aminobutanoate + 2 H+ + Nicotinamide adenine dinucleotide - reduced  (cytosol)
   Genes: WP_007094006.1

9. 4-aminobutyrate transaminase, EC 2.6.1.19
   4-Aminobutanoate + 2-Oxoglutarate => L-Glutamate + Succinic semialdehyde  (cytosol)

10. N-acetylglutamate synthase, EC 2.3.1.1
   Acetyl-CoA + L-Glutamate => N-Acetyl-L-glutamate + Coenzyme A + H+  (cytosol)

11. Acetylglutamate kinase, EC 2.7.2.8
   N-Acetyl-L-glutamate + ATP => N-Acetyl-L-glutamyl 5-phosphate + ADP  (cytosol)
   Genes: WP_007093053.1

12. N-acetyl-g-glutamyl-phosphate reductase, EC 1.2.1.38
   N-Acetyl-L-glutamate 5-semialdehyde + Nicotinamide adenine dinucleotide phosphate + Phosphate <=> N-Acetyl-L-glutamyl 5-phosphate + H+ + Nicotinamide adenine dinucleotide phosphate - reduced  (cytosol)
   Genes: WP_007093056.1

13. Acetylornithine transaminase, EC 2.6.1.11
   N2-Acetyl-L-ornithine + 2-Oxoglutarate <=> N-Acetyl-L-glutamate 5-semialdehyde + L-Glutamate  (cytosol)
   Genes: WP_007093055.1 or WP_007094639.1

14. N-acetylornithine deacetylase
   N-Acetyl-L-glutamate 5-semialdehyde + H2O => Acetate + L-Glutamate 5-semialdehyde  (cytosol)
   Genes: WP_007093052.1 or WP_007093587.1

15. L-glutamate 5-semialdehyde dehydratase (spontaneous)
   L-Glutamate 5-semialdehyde => 1-Pyrroline-5-carboxylate + H+ + H2O  (cytosol)
   Genes: none (spontaneous)

16. 1-pyrroline-5-carboxylate dehydrogenase, EC 1.5.1.12
   1-Pyrroline-5-carboxylate + 2 H2O + Nicotinamide adenine dinucleotide => L-Glutamate + H+ + Nicotinamide adenine dinucleotide - reduced  (cytosol)
   Genes: WP_007093652.1 or WP_007096880.1

17. Pyrroline-5-carboxylate reductase, EC 1.5.1.2
   1-Pyrroline-5-carboxylate + 2 H+ + Nicotinamide adenine dinucleotide phosphate - reduced => Nicotinamide adenine dinucleotide phosphate + L-Proline  (cytosol)
   Genes: WP_007096759.1

18. Proline dehydrogenase, EC 1.5.99.8
   Flavin adenine dinucleotide oxidized + L-Proline => 1-Pyrroline-5-carboxylate + Flavin adenine dinucleotide reduced + H+  (cytosol)
   Genes: WP_007093652.1

19. Pyrroline-5-carboxylate reductase(nadh), EC 1.5.99.8
   1-Pyrroline-5-carboxylate + 2 H+ + Nicotinamide adenine dinucleotide - reduced => Nicotinamide adenine dinucleotide + L-Proline  (cytosol)
   Genes: WP_007096759.1

20. Succinate-semialdehyde dehydrogenase (NAD), EC 1.2.1.24
   H2O + Nicotinamide adenine dinucleotide + Succinic semialdehyde => 2 H+ + Nicotinamide adenine dinucleotide - reduced + Succinate  (cytosol)
   Genes: WP_007093847.1

21. Succinate-semialdehyde dehydrogenase (NADP), EC 1.2.1.79
   H2O + Nicotinamide adenine dinucleotide phosphate + Succinic semialdehyde => 2 H+ + Nicotinamide adenine dinucleotide phosphate - reduced + Succinate  (cytosol)
   Genes: WP_007093847.1 or WP_040559915.1

22. Ornithine transaminase, EC 2.6.1.13
   2-Oxoglutarate + Ornithine => L-Glutamate + L-Glutamate 5-semialdehyde  (cytosol)
   Genes: WP_007093147.1 or WP_007094639.1

23. Aminopeptidase (pro-gly)
   H2O + L-Prolinylglycine => Glycine + L-Proline  (cytosol)
   Genes: WP_007094380.1 or WP_007094583.1 or WP_007096918.1

24. Carbamoyl-phosphate synthase (glutamine-hydrolysing), EC 6.3.5.5
   2 ATP + L-Glutamine + H2O + Bicarbonate => 2 ADP + Carbamoyl phosphate + L-Glutamate + 2 H+ + Phosphate  (cytosol)
   Genes: WP_007094301.1 or WP_007094959.1 or (WP_007094301.1 and WP_007094959.1)

Genes: WP_007094006.1, WP_007093053.1, WP_007093052.1, WP_007093587.1, WP_007093055.1, WP_007094639.1, WP_007094270.1, WP_007093056.1, WP_007094380.1, WP_007094583.1, WP_007096918.1, WP_007094271.1, WP_007093051.1, WP_007093057.1, WP_007094301.1, WP_007094959.1, WP_007093054.1, WP_007093147.1, WP_007093652.1, WP_007096880.1, WP_007096759.1, WP_007093847.1, WP_040559915.1

Subsystem: Arginine and proline metabolism